Prephenate biosynthesis in Anaerovibrio slackiae

Class: Metabolic intermediate biosynthesis. Proteins placed by automatic annotation (unreviewed entries).

Sub-pathway: prephenate from chorismate
Step 1 of 1: chorismate mutase (EC 5.4.99.5). Genes: aroH (FYJ84_03190, A0A6I2UDU1)
  chorismate = prephenate [RHEA:13897]
